Protein lipoylation via endogenous pathway in Pseudomonas baltica

Class: Protein modification. Proteins placed by automatic annotation (unreviewed entries).

Sub-pathway: protein N(6)-(lipoyl)lysine from octanoyl-[acyl-carrier-protein]
Step 1 of 2: lipoyl(octanoyl) transferase (EC 2.3.1.181). Genes: lipB (H7993_17430, A0A7X1G7Z1)
  octanoyl-[ACP] + L-lysyl-[protein] = N(6)-octanoyl-L-lysyl-[protein] + holo-[ACP] + H(+) [RHEA:17665]
Step 2 of 2: lipoyl synthase (EC 2.8.1.8). Genes: lipA (H7993_17435, A0A7X1G9K1)
  [[Fe-S] cluster scaffold protein carrying a second [4Fe-4S](2+) cluster] + N(6)-octanoyl-L-lysyl-[protein] + 2 oxidized [2Fe-2S]-[ferredoxin] + 2 S-adenosyl-L-methionine + 4 H(+) = [[Fe-S] cluster scaffold protein] + N(6)-[(R)-dihydrolipoyl]-L-lysyl-[protein] + 4 Fe(3+) + 2 hydrogen sulfide + 2 5'-deoxyadenosine + 2 L-methionine + 2 reduced [2Fe-2S]-[ferredoxin] [RHEA:16585]
